L-tryptophan degradation via kynurenine pathway in Streptomyces puniciscabiei

Class: Amino-acid degradation. Proteins placed by automatic annotation (unreviewed entries).

Sub-pathway: L-kynurenine from L-tryptophan
Step 1 of 2: tryptophan 2,3-dioxygenase (EC 1.13.11.11). Genes: kynA (FB563_2603, A0A542UEW9)
  L-tryptophan + O2 = N-formyl-L-kynurenine [RHEA:24536]
